Polypeptide chain elongation in endosymbiont of Riftia pachyptila (vent Ph05)

Class: Protein biosynthesis. Proteins placed by automatic annotation (unreviewed entries).

Other members. Genes: efp (Rifp1Sym_ey00030, G2DHG5)
